Pathway: Cyanoamino acid metabolism - Cyanobacterium aponinum
KEGG pathway can00460
Organism: Cyanobacterium aponinum (Prokaryotes > Bacteria > Cyanobacteriota > Cyanobacterium)
The steps and any description are KEGG's general ones. This genome's genes are matched to them by orthology.
Class: Metabolism > Metabolism of other amino acids

Reactions:
- L-Asparagine => L-Aspartate. L-Asparagine + H2O <=> L-Aspartate + Ammonia (R00485, EC 3.5.1.1). Catalysed by L-asparaginase: Cyan10605_1306; L-asparaginase / beta-aspartyl-peptidase: Cyan10605_1354.
- 3-Cyano-L-alanine => gamma-Glutamyl-beta-cyanoalanine. 3-Cyano-L-alanine + L-Glutamate <=> gamma-Glutamyl-beta-cyanoalanine + H2O (R03970, EC 2.3.2.2). Catalysed by gamma-glutamyltranspeptidase / glutathione hydrolase: Cyan10605_2633.
- 3-Aminopropiononitrile => gamma-Glutamyl-beta-aminopropiononitrile. 3-Aminopropiononitrile + L-Glutamate <=> gamma-Glutamyl-beta-aminopropiononitrile + H2O (R03971, EC 2.3.2.2). Catalysed by gamma-glutamyltranspeptidase / glutathione hydrolase: Cyan10605_2633.
- Dhurrin => (S)-4-Hydroxymandelonitrile. Dhurrin + H2O <=> (S)-4-Hydroxymandelonitrile + beta-D-Glucose (R10035, EC 3.2.1.21). Catalysed by beta-glucosidase: Cyan10605_1923.
- Glycine <=> L-Serine. 5,10-Methylenetetrahydrofolate + Glycine + H2O <=> Tetrahydrofolate + L-Serine (R00945, EC 2.1.2.1). Catalysed by glycine hydroxymethyltransferase: Cyan10605_3185.
- Prunasin => Mandelonitrile. Prunasin + H2O <=> Mandelonitrile + D-Glucose (R02558, EC 3.2.1.21). Catalysed by beta-glucosidase: Cyan10605_1923.
- Amygdalin => Prunasin. Prunasin + D-Glucose <=> Amygdalin + H2O (R02985, EC 3.2.1.21). Catalysed by beta-glucosidase: Cyan10605_1923.
- Lotaustralin => (2R)-2-Hydroxy-2-methylbutanenitrile. Lotaustralin + H2O <=> (2R)-2-Hydroxy-2-methylbutanenitrile + beta-D-Glucose (R10039, EC 3.2.1.21). Catalysed by beta-glucosidase: Cyan10605_1923.
- Linamarin => Acetone cyanohydrin. Linamarin + H2O <=> Acetone cyanohydrin + beta-D-Glucose (R10040, EC 3.2.1.21). Catalysed by beta-glucosidase: Cyan10605_1923.
